A KEGG organism pathway
Organism: Alistipes indistinctus (Prokaryotes > Bacteria > Bacteroidota > Alistipes)
Projected from a reference pathway through KEGG orthologs, so not all of it need apply to this organism.

[Reactions]
* Ammonia => L-Glutamine. ATP + L-Glutamate + Ammonia <=> ADP + Orthophosphate + L-Glutamine (R00253, EC 6.3.1.2). Catalysed by glutamine synthetase: glnA (AI2BBH_00230), AI2BBH_21030.
* L-Glutamate <=> Ammonia. L-Glutamate + NADP+ + H2O <=> 2-Oxoglutarate + Ammonia + NADPH + H+ (R00248, EC 1.4.1.13, 1.4.1.4). Catalysed by glutamate dehydrogenase (NADP+): gdhB (AI2BBH_05560), gdhA (AI2BBH_15030); glutamate synthase (NADPH) small chain: AI2BBH_18950.
* L-Glutamine => L-Glutamate. 2 L-Glutamate + NADP+ <=> L-Glutamine + 2-Oxoglutarate + NADPH + H+ (R00114, EC 1.4.1.13). Catalysed by glutamate synthase (NADPH) small chain: AI2BBH_18950.
* Hydroxylamine => Ammonia. Ammonia + NAD+ + H2O <=> Hydroxylamine + NADH + H+ (R00143, EC 1.7.99.1). Catalysed by hydroxylamine reductase: hcp (AI2BBH_17200).
* 2-Nitropropane => Nitrite. Ethylnitronate + Oxygen + Reduced FMN <=> Acetaldehyde + Nitrite + FMN + H2O (R00025, EC 1.13.12.16). Catalysed by nitronate monooxygenase: AI2BBH_01290, AI2BBH_03370.

This pathway is Nitrogen metabolism - Alistipes indistinctus.
KEGG pathway ait00910
Class: Metabolism > Energy metabolism
